D-xylose degradation II

Organism: Saccharomyces cerevisiae S288C
Source: YeastCyc 27.5
This pathway was predicted computationally in this organism.

Reactions in order:
1. D-xylose + NADPH + H+ => xylitol + NADP+ (EC 1.1.1.431; RXN-8773)
   enzyme: D-xylose reductase, encoded by YPR1 (YDR368W), GRE3 (YHR104W)

Genes (3): YPR1, GRE3, ADH6

Identifier: PWY-5516
Pathway class: D-xylose Degradation
Linked pathways: xylitol -> xylitol degradation
Evidence: computational
